D-ribose degradation in Anaerococcus porci

Class: Carbohydrate metabolism. Proteins placed by automatic annotation (unreviewed entries).

Sub-pathway: D-ribose 5-phosphate from beta-D-ribopyranose
Step 2 of 2: ribokinase (EC 2.7.1.15). Genes: rbsK (FYJ26_05370, A0A6N7VEH3)
  D-ribose + ATP = D-ribose 5-phosphate + ADP + H(+) [RHEA:13697]
